RNA processing > pre-mRNA splicing > U2-type-intron-specific major spliceosome > U2 small nuclear ribonucleoprotein particle (snRNP) > pre-mRNA splicing factor (SPF31)
Gossypium hirsutum, MapMan bin assignment (PLAZA 5.0)

Identifier: 16.2.1.2.7
Parent bin: RNA processing > pre-mRNA splicing > U2-type-intron-specific major spliceosome > U2 small nuclear ribonucleoprotein particle (snRNP)

Genes assigned to this bin (2):
- Gohir.D05G080650
- Gohir.A05G077850
